Organism: Yoonia litorea. Proteins placed by automatic annotation (unreviewed entries).

Sub-pathway: malonyl-CoA from acetyl-CoA
Step 1 of 1: biotin carboxylase (EC 6.3.4.14). Genes: SAMN05444714_0704 (A0A1I6LMR2)
  N(6)-biotinyl-L-lysyl-[protein] + hydrogencarbonate + ATP = N(6)-carboxybiotinyl-L-lysyl-[protein] + ADP + phosphate + H(+) [RHEA:13501]
Step 1 of 1: acetyl-CoA carboxytransferase (EC 2.1.3.15). Genes: accA (SAMN05444714_0146, A0A1I6L3V0), accD (SAMN05444714_3160, A0A1I6N2F2)
  N(6)-carboxybiotinyl-L-lysyl-[protein] + acetyl-CoA = N(6)-biotinyl-L-lysyl-[protein] + malonyl-CoA [RHEA:54728]

Pathway: malonyl-CoA biosynthesis (lipid metabolism) in Yoonia litorea.
